Protein sumoylation in Etheostoma spectabile

Class: Protein modification. Proteins placed by automatic annotation (unreviewed entries).

Other members. Genes: FQN60_014484 (A0A5J5DC02), FQN60_011224 (A0A5J5DRX8)
